EMBL GEMs Bacillus aquimaris TF 12 TF12: Exchange and demand reactions
Organism: Bacillus aquimaris TF 12 TF12
165 reactions.

Boundary reactions, extracellular space, both ways: (S)-Propane-1,2-diol; D-Glucose; H2O; 2',3'-Cyclic AMP; 2',3'-Cyclic CMP; 2',3'-Cyclic GMP; 2',3'-Cyclic UMP; H+; 2-Phosphoglycolate; L-Leucine; 3'-AMP; 3'-cmp; 3'-GMP; 3 Hydroxyphenylacetic acid; 3-Methylbutanoic acid; L-alanine-D-glutamate-meso-2,6-diaminoheptanedioate; 3'-UMP; 4-Hydroxybenzaldehyde; 4-Hydroxybenzoate; L-Alanine; Chloride; Dextrin; L-Arabinose; L Arabinitol; Acetoacetate; Acetaldehyde; Acetate; Choline; Phosphate; Riboflavin; R Acetoin; Adenosine; Ammonium; L-Malate; D-Alanyl-D-alanine; D-Alanine; L-Glutamine; Glycine; L-Serine; L-Threonine; L-Arginine; Allantoin; Cys-Gly; Maltose; Maltotriose; Starch n=1200 repeat units (300 repeat units amylose, 900 repeat units amylopectin, corresponds to potatoe starch); Amylose (n=300 repeat units, alpha-1,4-glc); N-Acetyl-D-glucosamine(anhydrous)N-Acetylmuramic acid; D Arabinose; Fe3+; L-Lysine; Potassium; L-Proline; Cellobiose; Methanol; Butanol; Butyrate (n-C4:0); Benzaldehyde; Benzoate; Calcium; 1,5-Diaminopentane; Catechol; Citrate; Magnesium; Mn2+; Co2+; Zinc; Succinate; Formate; Oxalate; CO2; Cu2+; Cu+; O2; L-Glutamate; Cytidine; Deoxyadenosine; Decanoate (n-C10:0); Deoxycytidine; D-Lactate; Dimethyl sulfide; Dimethyl sulfoxide; Deoxyribose; D-Serine; Deoxyuridine; Tetradecanoate (n-C14:0); Ethanolamine; Ethanol; H2; Fe2+; Enterochelin; Fe-enterobactin; D-Fructose; Fumarate; D-Galactose; Reduced glutathione; D-Gluconate; D Gluconate; D-Glucuronate; Glycine betaine; Glycolate; Glycogen (n=1500 repeat units) (glc alpha 1,4/6 glc); Glycerol; Guanosine; Oxidized glutathione; Hydrogen peroxide; Guanine; Hydrogen sulfide; Protoheme; Hexanesulfonate; 4-Hydroxyphenylacetate; Hypoxanthine; Taurine; L-Isoleucine; Lactose; L-Lactate; Laminaribiose; Laminarin (n=30 repeat units, beta -1,3 glc); Maltoheptaose; Two linked disacharide pentapeptide murein units (uncrosslinked, middle of chain); Two disacharide linked murein units, pentapeptide crosslinked tetrapeptide (A2pm->D-ala) (middle of chain); Two disacharide linked murein units, pentapeptide corsslinked tripeptide (A2pm->A2pm) (middle of chain); Three linked disacharide pentapeptide murein units (uncrosslinked, middle of chain); Three disacharide linked murein units (pentapeptide crosslinked tetrapeptide (A2pm->D-ala) tetrapeptide corsslinked tetrapeptide (A2pm->D-ala)) (middle of chain); Two disacharide linked murein units, tetrapeptide corsslinked tetrapeptide (A2pm->D-ala) (middle of chain); Three disacharide linked murein units (tetrapeptide crosslinked tetrapeptide (A2pm->D-ala) & tetrapeptide corsslinked tetrapeptide (A2pm->D-ala)) (middle of chain); Two linked disacharide pentapeptide and tetrapeptide murein units (uncrosslinked, middle of chain); Two linked disacharide tetrapeptide murein units (uncrosslinked, middle of chain); Two linked disacharide tetrapeptide and tripeptide murein units (uncrosslinked, middle of chain); Two linked disacharide pentapeptide and tripeptide murein units (uncrosslinked, middle of chain); L-Methionine; L Methionine S oxide; L methionine R oxide; Undecaprenyl-diphospho-N-acetylmuramoyl-(N-acetylglucosamine)-L-ala-D-glu-meso-2,6-diaminopimeloyl-D-ala-D-ala; Undecaprenyl diphosphate; Nitrite; Nitrate; Nitric oxide; Uridine; Octanoate (n-C8:0); Phenylacetic acid; Phthiocerol dimycocerosate A (Mtb); (R)-Pantothenate; Propionate (n-C3:0); Putrescine; Pullulan (n=1200 repeat units, alpha-1,4 and alph-1,6 bounds); Pyruvate; Sulfate; Urate; L-Tryptophan.
Boundary reactions, extracellular space, both ways: L-Valine; Raffinose; Spermidine; Urea; D-Ribose; Sulfur; Sucrose; Thymidine; Toluene; Trehalose; Undecaprenyl phosphate; Uracil.
Boundary reactions, cytosol, leaves the system: 4-Hydroxy-benzyl alcohol; 5'-deoxyribose; (2R,4S)-2-methyl-2,3,3,4-tetrahydroxytetrahydrofuran.